MapMan bin: Protein homeostasis > ubiquitin-proteasome system > ubiquitin-fold protein conjugation > ubiquitin conjugation (ubiquitylation) > polyubiquitination > ligating E3 protein (RGLG)
Species: Vaccinium macrocarpon
Database: MapMan bin assignment (PLAZA 5.0)
Identifier: 19.2.2.1.5.2
Parent bin: Protein homeostasis > ubiquitin-proteasome system > ubiquitin-fold protein conjugation > ubiquitin conjugation (ubiquitylation) > polyubiquitination

Genes assigned to this bin (8):
- vmacro01114
- vmacro05884
- vmacro12783
- vmacro12784
- vmacro19275
- vmacro22495
- vmacro22496
- vmacro22876
